Aminobenzoate degradation - Natronomonas salina
KEGG pathway nsal00627
Organism: Natronomonas salina (Prokaryotes > Archaea > Methanobacteriota > Natronomonas)
Projected from a reference pathway through KEGG orthologs, so not all of it need apply to this organism.
Class: Metabolism > Xenobiotics biodegradation and metabolism

Reactions
- Benzoyl phosphate => Benzoate. Benzoyl phosphate + H2O <=> Benzoate + Orthophosphate (R01421, EC 3.6.1.7). Catalysed by acylphosphatase: HWV07_18755, HWV07_01690.
- 4-Hydroxyphenylglyoxylate => 4-Hydroxybenzaldehyde. 4-Hydroxyphenylglyoxylate <=> 4-Hydroxybenzaldehyde + CO2 (R02672, EC 4.1.1.7). Catalysed by benzoylformate decarboxylase: HWV07_02890.
- alpha-Oxo-benzeneacetic acid => Benzaldehyde. alpha-Oxo-benzeneacetic acid <=> Benzaldehyde + CO2 (R01764, EC 4.1.1.7). Catalysed by benzoylformate decarboxylase: HWV07_02890.
- Benzamide => Benzoate. Benzamide + H2O <=> Benzoate + Ammonia (R05590, EC 3.5.1.4). Catalysed by amidase: HWV07_05480, HWV07_06185.
